Organism: Iodobacter ciconiae. Proteins placed by automatic annotation (unreviewed entries).

Sub-pathway: L-seryl-tRNA(Sec) from L-serine and tRNA(Sec)
Step 1 of 1: serine--tRNA ligase (EC 6.1.1.11). Genes: serS (EJO50_05535, A0A3S8ZR82)
  tRNA(Ser) + L-serine + ATP = L-seryl-tRNA(Ser) + AMP + diphosphate + H(+) [RHEA:12292]
  tRNA(Sec) + L-serine + ATP = L-seryl-tRNA(Sec) + AMP + diphosphate + H(+) [RHEA:42580]

Pathway: selenocysteinyl-tRNA(Sec) biosynthesis (aminoacyl-trna biosynthesis) in Iodobacter ciconiae.
